Organism: Arabidopsis lyrata
Source: PlantRegMap
Method: promoter motif matches that lie in conserved elements or pass the FunTFBS conservation filter

Targets with a functional binding site (FunTFBS) (69):
921875, 929751, 941048, 470256, 482282, 471117, 890380, 477449, 934930, 486194, 927129, 486227, 472929, 471343, 328596, 916815, 476353, 480670, 921680, 480767, 326692, 492580, 492421, 910662, 478556,
890225, 491447, 898856, 490161, 354732, 484885, 477856, 486891, 476800, 921640, 479830, 346095, 352267, 915958, 481911, 485693, 490641, 493988, 934717, 952329, 353697, 314227, 323917, 942653, 339216,
480768, 487385, 937512, 471118, 321210, 932494, 941077, 929753, 349537, 349536, 476856, 478716, 497327, 940223, 320032, 945679, 477207, 476892, 918948

Targets with a motif in a conserved element (201):
317360, 934108, 483491, 489351, 481192, 941557, 948127, 916522, 923732, 946947, 313733, 477206, 473609, 477546, 479716, 945737, 481693, 493564, 940090, 484327, 931005, 475340, 332471, 496321, 939938,
490986, 478964, 478259, 921218, 929600, 481239, 488227, 943294, 487008, 492509, 489305, 935653, 355578, 934384, 493877, 358443, 474427, 494889, 938059, 890208, 902768, 492876, 907863, 323445, 494159,
894518, 907482, 493302, 892043, 936437, 348439, 489360, 348240, 904675, 478998, 933679, 358961, 941859, 486507, 926124, 478694, 482248, 900975, 933499, 927565, 930309, 472165, 491722, 476940, 327595,
472944, 888084, 329010, 476614, 941935, 488633, 481819, 899703, 329070, 897454, 318077, 923618, 933458, 940152, 896317, 472619, 470282, 475557, 490823, 951478, 486082, 901342, 346169, 489268, 480614,
950749, 890115, 934773, 474912, 914165, 491508, 322350, 897572, 487324, 920711, 494931, 922992, 483854, 931728, 473144, 321151, 487877, 495371, 947029, 951906, 472211, 950295, 476564, 478175, 933703,
488996, 476072, 480948, 911600, 943821, 925557, 484948, 496608, 471812, 901965, 489834, 486026, 474180, 921440, 889972, 940723, 497309, 477332, 486246, 475147, 938779, 490819, 481272, 910787, 905222,
344930, 934014, 323916, 477046, 327396, 495568, 490316, 484193, 496856, 477320, 943314, 930044, 489780, 937942, 945158, 319771, 480667, 489265, 927573, 493556, 484476, 336171, 472644, 926743, 484289,
329563, 492716, 332687, 925537, 933784, 475192, 485103, 475609, 485583, 934869, 944750, 950137, 492046, 477828, 480966, 316317, 490649, 484639, 947621, 317188, 472987, 355185, 484672, 493227, 494417,
935749

Regulon: 484242 targets
